Organism: Populus trichocarpa
Source: PlantRegMap
Method: promoter scan with the factor's binding motif, no further support

Genes with the motif in their promoter (335):
Potri.012G024600, Potri.006G159200, Potri.001G436100, Potri.006G117300, Potri.004G040600, Potri.017G045400, Potri.015G069700, Potri.017G039500, Potri.001G184900, Potri.009G152800, Potri.001G065600, Potri.018G079000, Potri.008G222100, Potri.018G064000, Potri.T109700, Potri.014G093800, Potri.005G179600, Potri.005G092500, Potri.017G019200, Potri.014G090800, Potri.018G048000, Potri.005G220100, Potri.012G129100, Potri.001G061300, Potri.006G123200,
Potri.005G112400, Potri.013G076500, Potri.005G036100, Potri.002G057600, Potri.003G194000, Potri.005G138500, Potri.016G139500, Potri.002G075200, Potri.002G064000, Potri.011G067300, Potri.006G162500, Potri.001G401400, Potri.003G139200, Potri.013G072700, Potri.003G145300, Potri.001G195600, Potri.003G118200, Potri.005G009000, Potri.008G112300, Potri.T045200, Potri.006G186400, Potri.006G092900, Potri.018G077300, Potri.008G130300, Potri.001G426700,
Potri.004G194000, Potri.013G121600, Potri.009G091100, Potri.017G046000, Potri.015G130000, Potri.017G043500, Potri.001G269500, Potri.019G045200, Potri.017G038900, Potri.016G086000, Potri.007G058200, Potri.017G123200, Potri.001G449600, Potri.001G033200, Potri.006G237800, Potri.006G130100, Potri.017G114000, Potri.018G122600, Potri.003G102800, Potri.009G026300, Potri.004G202000, Potri.011G165500, Potri.013G003000, Potri.005G103700, Potri.001G381700,
Potri.010G006300, Potri.017G021500, Potri.007G070100, Potri.001G256900, Potri.004G112400, Potri.004G126900, Potri.010G227800, Potri.007G140900, Potri.015G048500, Potri.003G212200, Potri.008G065100, Potri.013G010400, Potri.001G258600, Potri.012G043700, Potri.010G206000, Potri.018G017200, Potri.002G133400, Potri.014G184700, Potri.009G052500, Potri.002G241000, Potri.012G031900, Potri.010G226500, Potri.010G127800, Potri.009G067000, Potri.011G031200,
Potri.002G153600, Potri.013G128800, Potri.002G189000, Potri.009G075300, Potri.010G112700, Potri.019G069000, Potri.003G224100, Potri.002G038300, Potri.006G102600, Potri.012G105600, Potri.002G121400, Potri.004G025000, Potri.017G110000, Potri.017G100300, Potri.001G160500, Potri.016G093700, Potri.006G061800, Potri.019G054500, Potri.017G005500, Potri.017G018900, Potri.015G024300, Potri.015G074800, Potri.013G061800, Potri.T165500, Potri.004G072500,
Potri.012G139100, Potri.001G234200, Potri.004G226900, Potri.002G180900, Potri.006G262300, Potri.010G017200, Potri.008G092500, Potri.009G008400, Potri.001G156800, Potri.005G139200, Potri.001G347500, Potri.007G000600, Potri.008G012800, Potri.009G041800, Potri.001G033300, Potri.011G057700, Potri.010G217200, Potri.005G104400, Potri.001G324900, Potri.T179300, Potri.014G127100, Potri.006G214300, Potri.005G183700, Potri.006G169200, Potri.002G044200,
Potri.005G103600, Potri.005G213300, Potri.006G152400, Potri.012G075300, Potri.014G161400, Potri.008G111800, Potri.015G087300, Potri.016G128600, Potri.018G123200, Potri.009G076000, Potri.002G136300, Potri.012G051400, Potri.008G114300, Potri.003G008000, Potri.001G107500, Potri.T078400, Potri.010G058900, Potri.006G100100, Potri.T016800, Potri.008G138900, Potri.018G092100, Potri.009G061100, Potri.001G073200, Potri.015G135000, Potri.004G233500,
Potri.001G258000, Potri.018G109300, Potri.006G051900, Potri.018G060900, Potri.001G030800, Potri.009G060500, Potri.011G147800, Potri.017G039000, Potri.019G033300, Potri.001G078900, Potri.009G151900, Potri.003G147700, Potri.014G129100, Potri.T031900, Potri.001G218600, Potri.012G081500, Potri.019G127700, Potri.001G254200, Potri.001G378100, Potri.014G010000, Potri.010G252900, Potri.010G159400, Potri.014G029600, Potri.015G119300, Potri.005G008100,
Potri.002G222000, Potri.001G205000, Potri.006G213900, Potri.010G136400, Potri.018G007400, Potri.004G189600, Potri.018G044000, Potri.014G118900, Potri.015G034400, Potri.016G026400, Potri.012G095000, Potri.006G110700, Potri.002G253100, Potri.018G100100, Potri.T101300, Potri.008G058100, Potri.015G050800, Potri.001G345400, Potri.010G141600, Potri.008G014500, Potri.T058900, Potri.001G253600, Potri.014G004700, Potri.009G112600, Potri.001G170600,
Potri.016G011900, Potri.004G179700, Potri.010G076800, Potri.005G206300, Potri.T049900, Potri.011G097300, Potri.015G059000, Potri.001G264600, Potri.015G125400, Potri.018G004000, Potri.012G067300, Potri.008G209200, Potri.005G006500, Potri.005G136800, Potri.009G084700, Potri.017G144900, Potri.014G193300, Potri.009G094600, Potri.001G413200, Potri.018G112600, Potri.009G145200, Potri.007G041000, Potri.003G044900, Potri.010G090500, Potri.006G113300,
Potri.005G104500, Potri.002G152800, Potri.001G215300, Potri.005G060900, Potri.004G160000, Potri.015G145600, Potri.003G120000, Potri.005G235000, Potri.002G109100, Potri.003G215700, Potri.008G166100, Potri.007G020400, Potri.018G097400, Potri.017G152700, Potri.002G125800, Potri.006G051700, Potri.015G133300, Potri.002G086800, Potri.001G212800, Potri.002G046400, Potri.005G221600, Potri.011G148800, Potri.001G430700, Potri.015G027600, Potri.001G337300,
Potri.009G152200, Potri.017G017300, Potri.007G011900, Potri.003G131700, Potri.016G087200, Potri.008G044900, Potri.015G001300, Potri.003G003800, Potri.T087100, Potri.015G017500, Potri.014G123100, Potri.013G124200, Potri.011G006900, Potri.019G109000, Potri.006G130300, Potri.003G113200, Potri.008G061100, Potri.002G054700, Potri.001G296000, Potri.006G151900, Potri.003G129100, Potri.008G010700, Potri.002G055000, Potri.016G003600, Potri.003G145100,
Potri.003G169400, Potri.019G105000, Potri.005G131500, Potri.008G175500, Potri.005G149100, Potri.018G147600, Potri.010G255600, Potri.003G213300, Potri.011G064200, Potri.019G056200, Potri.T036600, Potri.018G022900, Potri.001G403700, Potri.001G282000, Potri.001G207400, Potri.T056000, Potri.008G166600, Potri.010G000400, Potri.006G024400, Potri.007G026200, Potri.002G226200, Potri.017G078800, Potri.001G343500, Potri.004G029000, Potri.001G446500,
Potri.002G121200, Potri.017G019000, Potri.003G164300, Potri.001G111000, Potri.013G108900, Potri.001G275900, Potri.005G010400, Potri.010G215500, Potri.011G077600, Potri.008G096300

Regulon: Potri.004G211800 targets
